Oxidative Phosphorylation in Caulobacter vibrioides T5M6
Subsystem of EMBL GEMs Caulobacter vibrioides T5M6, a genome-scale metabolic model of Caulobacter vibrioides T5M6. It holds 22 reactions and 29 genes.
The model file names no subsystems; reactions are grouped by the subsystem or pathway that their identifiers have in BiGG, VMH, KEGG or MetaCyc, so a group may be only a fragment of its pathway.

- 2 H+ [cytosol] + 0.5 O2 [cytosol] + Ubiquinol-8 [cytosol] -> H2O [cytosol] + Ubiquinone-8 [cytosol] + 2 H+ [extracellular space]. Cytochrome oxidase bd (ubiquinol-8: 2 protons), encoded by WP_058347706.1 and WP_058347707.1.
- 2 H+ [cytosol] + 0.5 O2 [cytosol] + Ubiquinol-8 [cytosol] -> H2O [cytosol] + Ubiquinone-8 [cytosol] + 2 H+ [periplasm]. Cytochrome oxidase bd (ubiquinol-8: 2 protons) (periplasm), encoded by WP_058347706.1 and WP_058347707.1.
- 4 H+ [cytosol] + 0.5 O2 [cytosol] + Ubiquinol-8 [cytosol] -> H2O [cytosol] + Ubiquinone-8 [cytosol] + 4 H+ [periplasm]. Cytochrome oxidase bo3 (ubiquinol-8: 4 protons) (periplasm), encoded by WP_058349104.1 and WP_058349105.1 and WP_058349106.1 and WP_058349107.1.
- Ubiquinone-8 [cytosol] + D-Glucose [extracellular space] + H2O [extracellular space] -> Ubiquinol-8 [cytosol] + D-Gluconate [extracellular space] + H+ [extracellular space]. Glucose dehydrogenase (ubiquinone-8 as acceptor), encoded by WP_058346173.1.
- Ubiquinone-8 [cytosol] + D-Glucose [periplasm] + H2O [periplasm] -> Ubiquinol-8 [cytosol] + D-Gluconate [periplasm] + H+ [periplasm]. Glucose dehydrogenase (ubiquinone-8 as acceptor) (periplasm), encoded by WP_058346173.1 or WP_058348077.1 or WP_058350686.1.
- L-Lactate + Ubiquinone-8 -> Pyruvate + Ubiquinol-8 in the cytosol. L-Lactate dehydrogenase (ubiquinone) (EC 1.1.2.3), encoded by WP_058350570.1.
- H+ + NADH + Ubiquinone-8 -> NAD+ + Ubiquinol-8 in the cytosol. NADH dehydrogenase (ubiquinone-8 ), encoded by WP_058348334.1.
- H+ + NADPH + Ubiquinone-8 -> NADP+ + Ubiquinol-8 in the cytosol. NADPH Quinone Reductase (Ubiquinone-8), encoded by WP_058347080.1.
- NAD+ + NADPH -> NADH + NADP+ in the cytosol. NAD transhydrogenase (EC 1.6.1.3), encoded by WP_058349900.1 and WP_058349903.1.
- 5 H+ + 3 NADH + Nitrite -> 2 H2O + 3 NAD+ + Ammonium in the cytosol. Nitrite Reductase (NADH) (EC 1.7.1.4), encoded by WP_058350359.1 and WP_058350360.1.
- H+ + NADPH + Ubiquinone -> NADP+ + Ubiquinol in the cytosol. QRr, encoded by WP_058350125.1.
- NADH [cytosol] + NADP+ [cytosol] + 2 H+ [extracellular space] -> 2 H+ [cytosol] + NAD+ [cytosol] + NADPH [cytosol]. NAD(P) transhydrogenase (EC 1.6.1.1), encoded by WP_058349900.1 and WP_058349903.1.
- NADH [cytosol] + NADP+ [cytosol] + 2 H+ [periplasm] -> 2 H+ [cytosol] + NAD+ [cytosol] + NADPH [cytosol]. NAD(P) transhydrogenase (periplasm) (EC 1.6.1.1), encoded by WP_058349900.1 and WP_058349903.1.
- H+ + NADPH + Oxidized thioredoxin -> NADP+ + Reduced thioredoxin in the cytosol. Thioredoxin reductase (NADPH) (EC 1.8.1.9), encoded by WP_058346197.1 or WP_058346557.1 or WP_058348150.1 or WP_058348958.1 or WP_058349853.1 or WP_082656542.1 or (WP_058346843.1 and WP_058349853.1) or (WP_058348958.1 and WP_058349853.1).
- 2 H+ [cytosol] + 2 Ferricytochrome c [cytosol] + Ubiquinol [cytosol] -> 2 H+ [extracellular space] + 2 Ferrocytochrome c C42H53FeN8O6S2 [cytosol] + Ubiquinone [cytosol]. CYO1a, no gene assigned.
- 0.5 O2 + 2 Ferrocytochrome c C42H53FeN8O6S2 -> H2O + 2 Ferricytochrome c in the cytosol. CYO1b, encoded by WP_058349883.1 and WP_058349884.1 and WP_058349887.1 and WP_058349888.1.
- 2 H+ [cytosol] + Menaquinol 8 [cytosol] + 0.5 O2 [cytosol] -> H2O [cytosol] + Menaquinone 8 [cytosol] + 2 H+ [periplasm]. Cytochrome oxidase bd (menaquinol-8: 2 protons) (periplasm), encoded by WP_058347706.1 and WP_058347707.1.
- L-Lactate + Menaquinone 8 -> Menaquinol 8 + Pyruvate in the cytosol. L-Lactate dehydrogenase (menaquinone) (EC 1.1.2.3), encoded by WP_058350570.1.
- H+ + Menaquinone 8 + NADH -> Menaquinol 8 + NAD+ in the cytosol. NADH dehydrogenase (menaquinone-8 & 0 protons), encoded by WP_058348185.1 or WP_058348334.1.
- H+ + Menaquinone 8 + NADPH -> Menaquinol 8 + NADP+ in the cytosol. NADPH Quinone Reductase (Menaquinone-8), encoded by WP_058348185.1.
- 2-Demethylmenaquinone 8 + H+ + NADH -> 2-Demethylmenaquinol 8 + NAD+ in the cytosol. NADH dehydrogenase (demethylmenaquinone-8 & 0 protons), encoded by WP_058348334.1.
- 2-Demethylmenaquinol 8 [cytosol] + Tetrathionate [periplasm] -> 2-Demethylmenaquinone 8 [cytosol] + 2 H+ [periplasm] + 2 Thiosulfate [periplasm]. Tetrathionate Dehydrogenase Demethylmenaquinol 8 periplasm, no gene assigned.

Genes: WP_058349883.1, WP_058349884.1, WP_058349887.1, WP_058349888.1, WP_058347706.1, WP_058347707.1, WP_058349104.1, WP_058349105.1, WP_058349106.1, WP_058349107.1, WP_058346173.1, WP_058348077.1, WP_058350686.1, WP_058350570.1, WP_058348185.1, WP_058348334.1, WP_058347080.1, WP_058349900.1, WP_058349903.1, WP_058350359.1, WP_058350360.1, WP_058350125.1, WP_058346197.1, WP_058346557.1, WP_058348150.1, WP_058348958.1, WP_058349853.1, WP_082656542.1, WP_058346843.1